Organism: Gluconacetobacter takamatsuzukensis. Proteins placed by automatic annotation (unreviewed entries).

Member: phosphatidylglycerol--prolipoprotein diacylglyceryl transferase (EC 2.5.1.145). Genes: lgt (HLH27_12065, A0A7W4KF67)
  L-cysteinyl-[prolipoprotein] + a 1,2-diacyl-sn-glycero-3-phospho-(1'-sn-glycerol) = an S-1,2-diacyl-sn-glyceryl-L-cysteinyl-[prolipoprotein] + sn-glycerol 1-phosphate + H(+) [RHEA:56712]

Pathway: lipoprotein biosynthesis (diacylglyceryl transfer) (protein modification) in Gluconacetobacter takamatsuzukensis.
